Protein homeostasis > proteolysis > aspartic-type peptidase activities > A1-class protease (Pepsin)
Olea europaea, MapMan bin assignment (PLAZA 5.0)

Identifier: 19.4.3.1
Parent bin: Protein homeostasis > proteolysis > aspartic-type peptidase activities

Genes assigned to this bin (93):
Oeu060690.1, Oeu002020.1, Oeu051202.1, Oeu062711.1, Oeu031209.1, Oeu030355.1, Oeu044630.1, Oeu062045.1, Oeu013406.1, Oeu045036.1, Oeu019751.1, Oeu023983.1, Oeu028400.1, Oeu031376.1, Oeu043240.1, Oeu007898.1, Oeu062046.1, Oeu024093.1, Oeu035526.1, Oeu060828.1, Oeu020466.1, Oeu012496.1, Oeu037464.1, Oeu023741.1, Oeu062780.1,
Oeu029589.1, Oeu031374.1, Oeu050107.1, Oeu045035.1, Oeu060829.1, Oeu035000.2, Oeu002662.1, Oeu031867.1, Oeu016926.1, Oeu060840.1, Oeu008370.1, Oeu028556.1, Oeu057681.1, Oeu040127.1, Oeu011028.1, Oeu042045.1, Oeu012090.2, Oeu000614.1, Oeu060382.1, Oeu040128.1, Oeu012559.1, Oeu030056.1, Oeu003686.1, Oeu009737.2, Oeu000475.1,
Oeu037686.1, Oeu004303.1, Oeu049579.1, Oeu000674.1, Oeu040407.1, Oeu029588.1, Oeu045246.1, Oeu027740.2, Oeu040129.1, Oeu029984.1, Oeu035812.1, Oeu039023.1, Oeu006218.1, Oeu040151.1, Oeu038473.1, Oeu017025.1, Oeu031302.1, Oeu041270.2, Oeu061902.1, Oeu003120.1, Oeu014635.1, Oeu030294.1, Oeu057150.1, Oeu034787.1, Oeu040126.1,
Oeu004979.1, Oeu037859.1, Oeu023244.1, Oeu024321.1, Oeu038246.1, Oeu029456.1, Oeu003684.1, Oeu044442.1, Oeu037688.1, Oeu037842.1, Oeu031210.1, Oeu024046.1, Oeu064125.1, Oeu011631.2, Oeu060689.1, Oeu023074.1, Oeu027652.1, Oeu019342.1
